Organism: Candidatus Blochmanniella vafra str. BVAF. Proteins placed by automatic annotation (unreviewed entries).

Sub-pathway: L-seryl-tRNA(Sec) from L-serine and tRNA(Sec)
Step 1 of 1: serine--tRNA ligase (EC 6.1.1.11). Genes: serS (BVAF_387, E8Q686)
  tRNA(Sec) + L-serine + ATP = L-seryl-tRNA(Sec) + AMP + diphosphate + H(+) [RHEA:42580]
  tRNA(Ser) + L-serine + ATP = L-seryl-tRNA(Ser) + AMP + diphosphate + H(+) [RHEA:12292]

Pathway: selenocysteinyl-tRNA(Sec) biosynthesis (aminoacyl-trna biosynthesis) in Candidatus Blochmanniella vafra str. BVAF.
